A KEGG organism pathway
Organism: Elizabethkingia sp. 2-6 (Prokaryotes > Bacteria > Bacteroidota > Elizabethkingia)
Projected from a reference pathway through KEGG orthologs, so not all of it need apply to this organism.

Genes
FCS00_19140: hypothetical protein [K02557]
FCS00_19845: RNA polymerase sigma factor RpoD/SigA [K03086]
rpoN (FCS00_14360): RNA polymerase factor sigma-54 [K03092]

The pathway described above: Flagellar assembly - Elizabethkingia sp. 2-6
KEGG pathway elz02040
Class: Cellular Processes > Cell motility
